Isopentenyl diphosphate biosynthesis via DXP pathway in Marinobacter santoriniensis NKSG1

Class: Isoprenoid biosynthesis. Proteins placed by automatic annotation (unreviewed entries).

Sub-pathway: isopentenyl diphosphate from 1-deoxy-D-xylulose 5-phosphate
Step 1 of 6: 1-deoxy-D-xylulose-5-phosphate reductoisomerase (EC 1.1.1.267). Genes: dxr (MSNKSG1_03101, M7D8G3)
  2-C-methyl-D-erythritol 4-phosphate + NADP(+) = 1-deoxy-D-xylulose 5-phosphate + NADPH + H(+) [RHEA:13717]
Step 2 of 6: 2-C-methyl-D-erythritol 4-phosphate cytidylyltransferase (EC 2.7.7.60). Genes: ispD (MSNKSG1_04001, M7CW83)
  2-C-methyl-D-erythritol 4-phosphate + CTP + H(+) = 4-CDP-2-C-methyl-D-erythritol + diphosphate [RHEA:13429]
Step 3 of 6: 4-(cytidine 5'-diphospho)-2-C-methyl-D-erythritol kinase (EC 2.7.1.148). Genes: ispE (MSNKSG1_00918, M7CY13)
  4-CDP-2-C-methyl-D-erythritol + ATP = 4-CDP-2-C-methyl-D-erythritol 2-phosphate + ADP + H(+) [RHEA:18437]
Step 4 of 6: 2-C-methyl-D-erythritol 2,4-cyclodiphosphate synthase (EC 4.6.1.12). Genes: ispF (MSNKSG1_04006, M7CS79)
  4-CDP-2-C-methyl-D-erythritol 2-phosphate = 2-C-methyl-D-erythritol 2,4-cyclic diphosphate + CMP [RHEA:23864]
Step 5 of 6: (E)-4-hydroxy-3-methylbut-2-enyl-diphosphate synthase (flavodoxin) (EC 1.17.7.3). Genes: ispG (MSNKSG1_05011, M7DG69)
  (2E)-4-hydroxy-3-methylbut-2-enyl diphosphate + oxidized [flavodoxin] + H2O + 2 H(+) = 2-C-methyl-D-erythritol 2,4-cyclic diphosphate + reduced [flavodoxin] [RHEA:43604]
Step 6 of 6: 4-hydroxy-3-methylbut-2-enyl diphosphate reductase (EC 1.17.7.4). Genes: ispH (MSNKSG1_18465, M7CZK4)
  isopentenyl diphosphate + 2 oxidized [2Fe-2S]-[ferredoxin] + H2O = (2E)-4-hydroxy-3-methylbut-2-enyl diphosphate + 2 reduced [2Fe-2S]-[ferredoxin] + 2 H(+) [RHEA:24488]
  dimethylallyl diphosphate + 2 oxidized [2Fe-2S]-[ferredoxin] + H2O = (2E)-4-hydroxy-3-methylbut-2-enyl diphosphate + 2 reduced [2Fe-2S]-[ferredoxin] + 2 H(+) [RHEA:24825]
